Pathway: Two-component system - Hydrogenibacillus sp. N12
KEGG pathway hyi02020
Organism: Hydrogenibacillus sp. N12 (Prokaryotes > Bacteria > Bacilli > Hydrogenibacillus)
The steps and any description are KEGG's general ones. This genome's genes are matched to them by orthology.
Class: Environmental Information Processing > Signal transduction

Two-component signal transduction systems enable bacteria to sense, respond, and adapt to changes in their environment or in their intracellular state. Each two-component system consists of a sensor protein-histidine kinase (HK) and a response regulator (RR). In the prototypical two-component pathway, the sensor HK phosphorylates its own conserved His residue in response to a signal(s) in the environment. Subsequently, the phosphoryl group of HK is transferred onto a specific Asp residue on the RR. The activated RR can then effect changes in cellular physiology, often by regulating gene expression. Two-component pathways thus often enable cells to sense and respond to stimuli by inducing changes in transcription.

Interactions and regulation (reference wiring, genes placed by orthology)
- Orthophosphate is linked to K2M58_10230 [phoR] (relation type not given).
- K2M58_10230 [phoR] activates K2M58_10235 [phoB1] by phosphorylation.
- K2M58_11500 [degS]/K2M58_11515 [degS] activates K2M58_11495 [degU] by phosphorylation.
- Potassium cation activates K2M58_01050 [kdpD].
- Oxygen is linked to K2M58_06145 [resE] (relation type not given).
- K2M58_06145 [resE] activates K2M58_06150 [resD] by phosphorylation.
- K2M58_06150 [resD] induces expression of K2M58_01915 [COX15].
- K2M58_12335 [vicK] activates K2M58_12340 [vicR] by phosphorylation.
- K2M58_03520 [nreC] induces expression of K2M58_03520 [nreC].
- rpoN induces expression of K2M58_11905 [pilA].
- Hydrogen is linked to the complex of K2M58_10120 [hupU] + K2M58_10115 [hupV] (relation type not given).
- The complex of K2M58_02945 [cheA] + K2M58_04630 [mcp] group (K2M58_04630 [mcp], K2M58_06785 [mcp], K2M58_10495 [mcp], K2M58_11400 [mcp]) + K2M58_02950 [cheW] activates K2M58_02900 [cheY] by phosphorylation.
- K2M58_08365 [cheR] activates K2M58_04630 [mcp] group by methylation.
- Succinate/Fumarate is linked to K2M58_08780 [dctS] (relation type not given).
- K2M58_08780 [dctS] activates K2M58_08775 [dctR] by phosphorylation.
- K2M58_08785 [dctP] activates K2M58_08780 [dctS].
- K2M58_08730 [lytS] activates K2M58_08725 [lytT] by phosphorylation.
- K2M58_09350 [regA] induces expression of K2M58_01090 [cydA] and cydB.

Genes
- K2M58_10230: PAS domain-containing protein [K07636; EC 2.7.13.3]
- K2M58_10235: response regulator transcription factor [K07658]
- K2M58_00065: phosphate ABC transporter substrate-binding protein PstS family protein [K02040]
- K2M58_10195: phosphate ABC transporter substrate-binding protein [K02040]
- K2M58_01175: flagellin [K02406]
- K2M58_02965: FliA/WhiG family RNA polymerase sigma factor [K02405]
- motA (K2M58_06560): flagellar motor stator protein MotA [K02556]
- K2M58_01050: universal stress protein [K07646; EC 2.7.13.3]
- kdpA (K2M58_01035): potassium-transporting ATPase subunit KdpA [K01546]
- kdpB (K2M58_01040): potassium-transporting ATPase subunit KdpB [K01547; EC 7.2.2.6]
- kdpC (K2M58_01045): potassium-transporting ATPase subunit KdpC [K01548]
- K2M58_06145: cell wall metabolism sensor histidine kinase WalK [K07651; EC 2.7.13.3]
- K2M58_06150: response regulator transcription factor [K07775]
- K2M58_01915: COX15/CtaA family protein [K02259; EC 1.17.99.9]
- K2M58_12335: cell wall metabolism sensor histidine kinase WalK [K07652; EC 2.7.13.3]
- K2M58_12340: response regulator transcription factor [K07668]
- K2M58_10365: response regulator transcription factor [K07669]
- dnaA (K2M58_00005): chromosomal replication initiator protein DnaA [K02313]
- K2M58_11470: D-alanyl-D-alanine carboxypeptidase family protein [K07260; EC 3.4.17.14]
- spo0A (K2M58_06610): sporulation transcription factor Spo0A [K07699]
- K2M58_08780: sensor histidine kinase [K11691; EC 2.7.13.3]
- K2M58_08775: response regulator [K11692]
- K2M58_10280: NAD-dependent malic enzyme [K00027; EC 1.1.1.38]
- K2M58_08730: histidine kinase [K07704; EC 2.7.13.3]
- K2M58_08725: LytTR family DNA-binding domain-containing protein [K07705]
- csrA (K2M58_01165): carbon storage regulator CsrA [K03563]
- K2M58_11500: sensor histidine kinase [K07777; EC 2.7.13.3]
- K2M58_11515: hypothetical protein [K07777; EC 2.7.13.3]
- K2M58_11495: response regulator transcription factor [K07692]
- K2M58_06065: fatty acid desaturase [K10255; EC 1.14.19.23, 1.14.19.45]
- K2M58_03520: response regulator transcription factor [K07696]
- K2M58_03285: TIGR00366 family protein [K02106]
- K2M58_07190: acetyl-CoA C-acetyltransferase [K00626; EC 2.3.1.9]
- K2M58_12205: acetyl-CoA C-acetyltransferase [K00626; EC 2.3.1.9]
- rpoN (K2M58_07225): RNA polymerase factor sigma-54 [K03092]
- rpoN (K2M58_11670): RNA polymerase factor sigma-54 [K03092]
- K2M58_11905: prepilin-type N-terminal cleavage/methylation domain-containing protein [K02650]
- K2M58_10120: hydrogenase [K23548; EC 1.12.99.6]
- K2M58_10115: nickel-dependent hydrogenase large subunit [K23549; EC 1.12.99.6]
- K2M58_08215: hydrogenase small subunit [K06282; EC 1.12.99.6]
- K2M58_08210: nickel-dependent hydrogenase large subunit [K06281; EC 1.12.99.6]
- cybH (K2M58_08205): Ni/Fe-hydrogenase, b-type cytochrome subunit [K03620]
- K2M58_08365: protein-glutamate O-methyltransferase CheR [K00575; EC 2.1.1.80]
- K2M58_04630: hypothetical protein [K03406]
- K2M58_06785: methyl-accepting chemotaxis protein [K03406]
- K2M58_10495: hypothetical protein [K03406]
- K2M58_11400: methyl-accepting chemotaxis protein [K03406]
- K2M58_02950: chemotaxis protein CheW [K03408]
- K2M58_02945: chemotaxis protein CheW [K03407; EC 2.7.13.3]
- K2M58_02900: response regulator [K03413]
- K2M58_08785: DctP family TRAP transporter solute-binding subunit [K11688]
- K2M58_01490: sensor histidine kinase [K07718; EC 2.7.13.3]
- K2M58_11860: sensor histidine kinase [K07718; EC 2.7.13.3]
- K2M58_09350: response regulator [K15012]
- K2M58_01090: cytochrome ubiquinol oxidase subunit I [K00425; EC 7.1.1.7]
- cydB (K2M58_01095): cytochrome d ubiquinol oxidase subunit II [K00426; EC 7.1.1.7]
- wecB (K2M58_12100): UDP-N-acetylglucosamine 2-epimerase (non-hydrolyzing) [K01791; EC 5.1.3.14]
